Organism: Triticum urartu

Inferred computationally, by protein orthology, from the curated rice pathway; names of forms and residue numbers follow that pathway's proteins.

Steps, following the curated links (steps without a link are placed after those that make their inputs):

Step 1. Tyrosine aminotransferase
Inputs: L-Tyr + 2OG
Outputs: L-Glu + HPP
Compartment: cytosol
Enzyme or catalyst: aminotransferase / tyrosine aminotransferase, L-tyrosine:2-oxoglutarate transaminase activity (EC 2.6.1.5)
Where:
  L-Tyr = L-tyrosine zwitterion
  2OG = 2-oxoglutarate(2-)
  L-Glu = L-glutamate(1-)
  HPP = 3-(4-hydroxyphenyl)pyruvate
  aminotransferase / tyrosine aminotransferase = any of Homologues of aminotransferase / tyrosine transaminase, LOC125517634, LOC125546608, LOC125523452
  Homologues of aminotransferase / tyrosine transaminase = any of LOC125514922, TuG1812G0300003775.01
Leads to: step 2

Step 2. Conversion of HPP to HGTA
Inputs: HPP + O2
Outputs: CO2 + HGTA
Compartment: cytosol
Enzyme or catalyst: PDS1, 4-hydroxyphenylpyruvate dioxygenase activity (EC 1.13.11.27)
Where:
  HGTA = homogentisate
Leads to: step 3
Leads on, in another pathway, to: Conversion of HGTA to MPBQ

Step 3. Homogentisate 1,2-dioxygenase
Inputs: O2 + HGTA
Outputs: 4MAA
Compartment: cytosol
Enzyme or catalyst: HGO, homogentisate 1,2-dioxygenase activity (EC 1.13.11.5)
Where:
  4MAA = 4-maleylacetoacetate
Leads to: step 4

Step 4. Maleylacetoacetate isomerase
Inputs: 4MAA
Outputs: 4FAA
Compartment: cytosol
Enzyme or catalyst: maleylacetoacetate isomerase, maleylacetoacetate isomerase activity (EC 5.2.1.2)
Where:
  4FAA = 4-fumarylacetoacetate(2-)
  maleylacetoacetate isomerase = any of LOC125510025, TuG1812G0500000605.01
Leads to: step 5

Step 5. Fumarylacetoacetase
Inputs: H2O + 4FAA
Outputs: fumarate + ACA
Compartment: mitochondrion
Enzyme or catalyst: fumarylacetoacetase, fumarylacetoacetase activity (EC 3.7.1.2)
Where:
  fumarate = fumaric acid
  ACA = acetoacetic acid
  fumarylacetoacetase = any of LOC125550650, LOC125512149

Step 6. Tyrosine aminotransferase
Inputs: L-Tyr [plastid] + 2OG [plastid stroma]
Outputs: L-Glu [plastid stroma] + p-hydroxyphenylpyruvate [plastid]
Enzyme or catalyst: AAT [plastid], L-tyrosine:2-oxoglutarate transaminase activity (EC 2.6.1.5)
Where:
  p-hydroxyphenylpyruvate = 4-hydroxyphenylpyruvic acid

Genes (12): AAT, HGO, LOC125510025, LOC125512149, LOC125514922, LOC125517634, LOC125523452, LOC125546608, LOC125550650, PDS1, TuG1812G0300003775.01, TuG1812G0500000605.01

These steps make up the pathway: tyrosine degradation I
Plant Reactome R-TUR-1119506

Part of: Amino acid catabolism